Organism: Pontibacillus yanchengensis Y32. Proteins placed by automatic annotation (unreviewed entries).

Sub-pathway: CTP from cytidine
Step 1 of 3: uridine/cytidine kinase (EC 2.7.1.48). Genes: udk (N782_03465, A0A0A2TNL1)
  cytidine + ATP = CMP + ADP + H(+) [RHEA:24674]
  uridine + ATP = UMP + ADP + H(+) [RHEA:16825]

Pathway: CTP biosynthesis via salvage pathway (pyrimidine metabolism) in Pontibacillus yanchengensis Y32.
